Organism: Burkholderia plantarii. Proteins placed by automatic annotation (unreviewed entries).

Sub-pathway: L-homoserine from L-aspartate
Step 1 of 3: aspartate kinase (EC 2.7.2.4). Genes: lysC (BGL_1c25350, A0A0B6RXX8)
  L-aspartate + ATP = 4-phospho-L-aspartate + ADP [RHEA:23776]
Step 2 of 3: aspartate-semialdehyde dehydrogenase (EC 1.2.1.11). Genes: asd (BGL_2c18060, A0A0B6RX15)
  L-aspartate 4-semialdehyde + phosphate + NADP(+) = 4-phospho-L-aspartate + NADPH + H(+) [RHEA:24284]

Sub-pathway: O-acetyl-L-homoserine from L-homoserine
Step 1 of 1: homoserine O-acetyltransferase (EC 2.3.1.31). Genes: metA (BGL_2c20380, A0A0B6RXJ5)
  L-homoserine + acetyl-CoA = O-acetyl-L-homoserine + CoA [RHEA:13701]

Sub-pathway: O-succinyl-L-homoserine from L-homoserine
Step 1 of 1: homoserine O-succinyltransferase (EC 2.3.1.46). Genes: metXS (BGL_1c35700, A0A0B6S0V3)
  L-homoserine + succinyl-CoA = O-succinyl-L-homoserine + CoA [RHEA:22008]

Sub-pathway: L-homocysteine from O-succinyl-L-homoserine
Step 1 of 1. Genes: metZ (BGL_2c17940, A0A0B6S9C1)
  O-succinyl-L-homoserine + hydrogen sulfide = L-homocysteine + succinate [RHEA:27826]

Sub-pathway: L-methionine from L-homocysteine (MetH route)
Step 1 of 1: methionine synthase (EC 2.1.1.13). Genes: metH2 (BGL_1c34090, A0A0B6RWZ0)
  (6S)-5-methyl-5,6,7,8-tetrahydrofolate + L-homocysteine = (6S)-5,6,7,8-tetrahydrofolate + L-methionine [RHEA:11172]

Not placed at a step:
Other members. Genes: BGL_2c03160 (A0A0B6RSW9), hom (BGL_1c22790, A0A0B6RTS1)

Pathway: L-methionine biosynthesis via de novo pathway (amino-acid biosynthesis) in Burkholderia plantarii.
